AGORA2 Cloacibacterium normanense DSM 15886: Aminosugar metabolism
Organism: Cloacibacterium normanense DSM 15886
9 reactions and 9 genes.

- N,N-diacetylchitobiose + H2O ⇌ 2 N-acetyl-D-glucosamine in the cytosol. Hexosaminidase (EC 3.2.1.52), encoded by BLT24_RS02035.
- D-Fructose 6-phosphate + L-glutamine → D-Glucosamine 6-phosphate + L-glutamate in the cytosol. Glutamine-Fructose-6-Phosphate Transaminase (EC 2.6.1.16), encoded by BLT24_RS10640.
- N-Acetyl-D-glucosamine 1-phosphate + H+ + UTP → Diphosphate + UDP-N-acetyl-alpha-D-glucosamine(2-) in the cytosol. UDP-N-Acetylglucosamine Diphosphorylase (EC 2.7.7.23), no gene assigned.
- UDP-N-acetyl-alpha-D-glucosamine(2-) ⇌ UDP-N-acetyl-D-mannosamine in the cytosol. UDP-N-acetylglucosamine 2-epimerase (EC 5.1.3.14), encoded by BLT24_RS12795.
- H2O + UDP-N-acetyl-alpha-D-glucosamine(2-) ⇌ N-acetyl-D-mannosamine + H+ + UDP in the cytosol. UDP-N-acetyl-D-glucosamine 2-epimerase (Hydrolysis) (EC 3.2.1.183, 5.1.3.14, 5.1.3.7), encoded by BLT24_RS12795.
- UDP-N-acetyl-alpha-D-glucosamine(2-) ⇌ UDP-N-acetyl-D-galactosamine(2-) in the cytosol. UDP-N-Acetylglucosamine 4-Epimerase (EC 5.1.3.7), encoded by BLT24_RS12780 or BLT24_RS00350 or BLT24_RS06715.
- (R)-3-Hydroxytetradecanoyl-[acyl-carrier protein] + UDP-N-acetyl-alpha-D-glucosamine(2-) ⇌ acyl carrier protein + UDP-3-O-(3-hydroxytetradecanoyl)-N-acetylglucosamine in the cytosol. UDP-N-acetylglucosamine acyltransferase (EC 2.3.1.129), encoded by BLT24_RS11190.
- Phosphoenolpyruvate + UDP-N-acetyl-alpha-D-glucosamine(2-) ⇌ phosphate + UDP-N-acetyl-3-O-(1-carboxyvinyl)-D-glucosamine in the cytosol. UDP-N-acetylglucosamine 1-carboxyvinyltransferase (EC 2.5.1.7), encoded by BLT24_RS11650.
- UDP-D-galactose(2-) → UDP-D-galacto-1,4-furanose in the cytosol. UDPgalactopyranose mutase (EC 5.4.99.9), encoded by BLT24_RS05955.

Genes: BLT24_RS02035, BLT24_RS10640, BLT24_RS12795, BLT24_RS12780, BLT24_RS00350, BLT24_RS06715, BLT24_RS11190, BLT24_RS11650, BLT24_RS05955